Organism: Neotoma lepida. Proteins placed by automatic annotation (unreviewed entries).

Sub-pathway: acetoacetyl-CoA from succinyl-CoA
Step 1 of 1: 3-oxoacid CoA-transferase (EC 2.8.3.5). Genes: A6R68_20946 (A0A1A6HRI6)
  a 3-oxo acid + succinyl-CoA = a 3-oxoacyl-CoA + succinate [RHEA:24564]
  acetoacetate + succinyl-CoA = acetoacetyl-CoA + succinate [RHEA:25480]

Pathway: succinyl-CoA degradation (ketone metabolism) in Neotoma lepida.
